Pyrimidine metabolism in Alicyclobacillus acidoterrestris ATCC 49025
Subsystem of EMBL GEMs Alicyclobacillus acidoterrestris ATCC 49025, a genome-scale metabolic model of Alicyclobacillus acidoterrestris ATCC 49025. It holds 4 reactions and 3 genes.
The model file names no subsystems; reactions are grouped by the subsystem or pathway that their identifiers have in BiGG, VMH, KEGG or MetaCyc, so a group may be only a fragment of its pathway.

1. DCMP deaminase, EC 3.5.4.12
   DCMP + H+ + H2O <=> DUMP + Ammonium  (cytosol)
   Genes: WP_040440646.1

2. Pyrimidine-nucleoside phosphorylase (cytosine), EC 2.4.2.2
   Cytosine + Alpha-D-Ribose 1-phosphate => Cytidine + Phosphate  (cytosol)
   Genes: WP_021296910.1

3. ITP:cytidine 5'-phosphotransferase, EC 2.7.1.48
   Cytidine + ITP => CMP + H+ + IDP  (cytosol)
   Genes: WP_021298130.1

4. Uridine kinase (ITP:Uridine), EC 2.7.1.48
   ITP + Uridine => H+ + IDP + UMP  (cytosol)
   Genes: WP_021298130.1